Isoprenoid biosynthesis in Lautropia mirabilis NCTC12852

Genome GCF_900637555.1 (Betaproteobacteria); 11 of 18 orthologous groups present.

- GlpA, Glycerol-3-phosphate dehydrogenase (COG0578; EC 1.1.5.3): EL249_RS03395 (WP_005674338.1, 523 aa)
- GpsA, Glycerol-3-phosphate dehydrogenase (COG0240; EC 1.1.1.94): EL249_RS01390 (WP_005674829.1, 331 aa)
- Idi, Isopentenyldiphosphate isomerase (COG1443; EC 5.3.3.2): EL249_RS11315 (WP_005672246.1, 274 aa)
- LldD, Isopentenyl-diphosphate delta-isomerase (COG1304; EC 5.3.3.2): EL249_RS04925 (WP_005673976.1, 385 aa)
- Dxr, 1-deoxy-D-xylulose 5-phosphate reductoisomerase (COG0743; EC 1.1.1.267): EL249_RS08370 (WP_005673140.1, 391 aa)
- IspA, Geranylgeranyl pyrophosphate synthase (COG0142; EC 2.5.1.10): EL249_RS04405 (WP_005674095.1, 329 aa)
- IspD, 2-C-methyl-D-erythritol 4-phosphate cytidylyltransferase (COG1211; EC 2.7.7.60): EL249_RS09275 (WP_005672910.1, 260 aa)
- IspE, 4-diphosphocytidyl-2-C-methyl-D-erythritol 2-phosphate synthase (COG1947; EC 2.7.1.148): EL249_RS00845 (WP_083799585.1, 319 aa)
- IspF, 2-C-methyl-D-erythritol 2,4-cyclodiphosphate synthase (COG0245; EC 4.6.1.12): EL249_RS09280 (WP_005672908.1, 191 aa)
- IspG, 4-hydroxy-3-methylbut-2-enyl diphosphate synthase IspG/GcpE (COG0821; EC 1.17.7.1;EC 1.17.7.3): EL249_RS08765 (WP_126348162.1, 413 aa)
- IspH, 4-Hydroxy-3-methylbut-2-enyl diphosphate reductase IspH (COG0761; EC 1.17.7.4): EL249_RS11235 (WP_126348419.1, 348 aa)
Not found in this genome: DAK1 (COG2376), GldA (COG0371), PksG (COG3425), HMG1 (COG1257), ERG12 (COG1577), ERG8 (COG3890), MVD1 (COG3407)
